Path2Models BMID000000141553: Lipoic acid metabolism
Organism: Thioalkalivibrio sp. (strain K90mix)
6 reactions and 4 genes.
The model assigns no subsystems; reactions are grouped by the KEGG pathway of their KEGG reaction, so a group may be only a fragment of its pathway. Arrows are two-way because the pipeline did not curate directions.

1. R07771 (MNXR60509_i), EC 2.7.7.63
   AMP + a [lipoyl-carrier protein] N6-lipoyl-L-lysine <=> lipoyl-AMP(1-) + apoprotein  (intracellular)
   Genes: TK90_0642
   KEGG R07771

2. ATP:lipoate adenylyltransferase (MNXR8719_i), EC 2.7.7.63
   H(+) + lipoate + ATP <=> diphosphate(3-) + lipoyl-AMP(1-)  (intracellular)
   Genes: TK90_0642 or MetaCyc_GH8D_662_MONOMER
   KEGG R07770

3. lipoyl-[acp]:protein N6-lipoyltransferase (MNXR60508_i), EC 2.3.1.181
   holo-[acyl-carrier protein] + a [lipoyl-carrier protein] N6-lipoyl-L-lysine <=> Lipoyl-[acp] + apoprotein  (intracellular)
   Genes: TK90_1967
   KEGG R07769

4. octanoyl-[acp]:sulfur sulfurtransferase (MNXR60507_i), EC 2.8.1.8
   2 5'-deoxyadenosine + 2 L-methionine zwitterion + Lipoyl-[acp] <=> 2 S-adenosyl-L-methionine + 2 a sulfur acceptor + octanoyl-[acyl-carrier protein]  (intracellular)
   Genes: TK90_1966
   KEGG R07768

5. protein N6-(octanoyl)lysine:sulfur sulfurtransferase (MNXR60506_i), EC 2.8.1.8
   2 5'-deoxyadenosine + 2 L-methionine zwitterion + a [lipoyl-carrier protein] N6-lipoyl-L-lysine <=> 2 S-adenosyl-L-methionine + Protein N6-(octanoyl)lysine + 2 a sulfur acceptor  (intracellular)
   Genes: TK90_1966
   KEGG R07767

6. octanoyl-[acp]:protein N6-octanoyltransferase (MNXR48828_i), EC 2.3.1.181
   apoprotein + octanoyl-[acyl-carrier protein] <=> Protein N6-(octanoyl)lysine + holo-[acyl-carrier protein]  (intracellular)
   Genes: TK90_1967
   KEGG R07766